Pathway: Aminoacyl-tRNA biosynthesis - Paenibacillus tundrae
KEGG pathway ptun00970
Organism: Paenibacillus tundrae (Prokaryotes > Bacteria > Bacilli > Paenibacillus)
The steps and any description are KEGG's general ones. This genome's genes are matched to them by orthology.
Only part of this genome's gene assignments is listed here.
Class: Genetic Information Processing > Translation

## Reactions
* L-Tyrosine => L-Tyrosyl-tRNA(Tyr). ATP + L-Tyrosine + tRNA(Tyr) <=> AMP + Diphosphate + L-Tyrosyl-tRNA(Tyr) (R02918, EC 6.1.1.1). Catalysed by tyrosyl-tRNA synthetase: tyrS (V6W81_17610).
* L-Arginine => L-Arginyl-tRNA(Arg). ATP + L-Arginine + tRNA(Arg) <=> AMP + Diphosphate + L-Arginyl-tRNA(Arg) (R03646, EC 6.1.1.19). Catalysed by arginyl-tRNA synthetase: argS (V6W81_00580), argS (V6W81_11540).
* L-Asparagine => L-Asparaginyl-tRNA(Asn). ATP + L-Asparagine + tRNA(Asn) <=> AMP + Diphosphate + L-Asparaginyl-tRNA(Asn) (R03648, EC 6.1.1.22). Catalysed by asparaginyl-tRNA synthetase: asnS (V6W81_18315).
* L-Asparaginyl-tRNA(Asn) => L-Aspartyl-tRNA(Asn). L-Asparaginyl-tRNA(Asn) + L-Glutamate + Orthophosphate + ADP <=> L-Aspartyl-tRNA(Asn) + L-Glutamine + ATP + H2O (R04212, EC 6.3.5.6). Catalysed by aspartyl-tRNA(Asn)/glutamyl-tRNA(Gln) amidotransferase subunit B: gatB (V6W81_24525); aspartyl-tRNA(Asn)/glutamyl-tRNA(Gln) amidotransferase subunit C: gatC (V6W81_24535).
* L-Cysteine => L-Cysteinyl-tRNA(Cys). ATP + L-Cysteine + tRNA(Cys) <=> AMP + Diphosphate + L-Cysteinyl-tRNA(Cys) (R03650, EC 6.1.1.16). Catalysed by cysteinyl-tRNA synthetase: cysS (V6W81_25745).
* L-Glutamate => L-Glutamyl-tRNA(Gln). ATP + L-Glutamate + tRNA(Gln) <=> AMP + Diphosphate + L-Glutamyl-tRNA(Gln) (R03651, EC 6.1.1.24). Catalysed by nondiscriminating glutamyl-tRNA synthetase: gltX (V6W81_25755).
* Glutaminyl-tRNA => L-Glutamyl-tRNA(Gln). Glutaminyl-tRNA + L-Glutamate + Orthophosphate + ADP <=> L-Glutamyl-tRNA(Gln) + L-Glutamine + ATP + H2O (R03905, EC 6.3.5.7). Catalysed by aspartyl-tRNA(Asn)/glutamyl-tRNA(Gln) amidotransferase subunit B: gatB; aspartyl-tRNA(Asn)/glutamyl-tRNA(Gln) amidotransferase subunit C: gatC.
* Glycine => Glycyl-tRNA(Gly). ATP + Glycine + tRNA(Gly) <=> AMP + Diphosphate + Glycyl-tRNA(Gly) (R03654, EC 6.1.1.14). Catalysed by glycyl-tRNA synthetase alpha chain: glyQ (V6W81_20505); glycyl-tRNA synthetase beta chain: glyS (V6W81_20500).
* L-Histidine => L-Histidyl-tRNA(His). ATP + L-Histidine + tRNA(His) <=> AMP + Diphosphate + L-Histidyl-tRNA(His) (R03655, EC 6.1.1.21). Catalysed by histidyl-tRNA synthetase: hisS (V6W81_22565).
* L-Isoleucine => L-Isoleucyl-tRNA(Ile). ATP + L-Isoleucine + tRNA(Ile) <=> AMP + Diphosphate + L-Isoleucyl-tRNA(Ile) (R03656, EC 6.1.1.5). Catalysed by isoleucyl-tRNA synthetase: ileS (V6W81_20175).
* L-Leucine => L-Leucyl-tRNA. ATP + L-Leucine + tRNA(Leu) <=> AMP + Diphosphate + L-Leucyl-tRNA (R03657, EC 6.1.1.4). Catalysed by leucyl-tRNA synthetase: leuS (V6W81_20770).
* L-Lysine => L-Lysyl-tRNA. ATP + L-Lysine + tRNA(Lys) <=> AMP + Diphosphate + L-Lysyl-tRNA (R03658, EC 6.1.1.6). Catalysed by lysyl-tRNA synthetase, class II: lysS (V6W81_00385).
* L-Methionyl-tRNA + 10-Formyltetrahydrofolate <=> Tetrahydrofolate + N-Formylmethionyl-tRNA (R03940, EC 2.1.2.9). Catalysed by methionyl-tRNA formyltransferase: fmt (V6W81_19600).
* L-Phenylalanine => L-Phenylalanyl-tRNA(Phe). ATP + L-Phenylalanine + tRNA(Phe) <=> AMP + Diphosphate + L-Phenylalanyl-tRNA(Phe) (R03660, EC 6.1.1.20). Catalysed by phenylalanyl-tRNA synthetase alpha chain: pheS (V6W81_08520); phenylalanyl-tRNA synthetase beta chain: pheT (V6W81_08525).
* L-Proline => L-Prolyl-tRNA(Pro). ATP + L-Proline + tRNA(Pro) <=> AMP + Diphosphate + L-Prolyl-tRNA(Pro) (R03661, EC 6.1.1.15). Catalysed by prolyl-tRNA synthetase: V6W81_05760, proS (V6W81_11270).
* L-Serine => L-Seryl-tRNA(Ser). ATP + L-Serine + tRNA(Ser) <=> AMP + Diphosphate + L-Seryl-tRNA(Ser) (R03662, EC 6.1.1.11). Catalysed by seryl-tRNA synthetase: serS (V6W81_00440), serS (V6W81_02100).
* L-Threonine => L-Threonyl-tRNA(Thr). ATP + L-Threonine + tRNA(Thr) <=> AMP + Diphosphate + L-Threonyl-tRNA(Thr) (R03663, EC 6.1.1.3). Catalysed by threonyl-tRNA synthetase: thrS (V6W81_06985), thrS (V6W81_08710).
* L-Tryptophan => L-Tryptophanyl-tRNA(Trp). ATP + L-Tryptophan + tRNA(Trp) <=> AMP + Diphosphate + L-Tryptophanyl-tRNA(Trp) (R03664, EC 6.1.1.2). Catalysed by tryptophanyl-tRNA synthetase: trpS (V6W81_23970).
* L-Aspartate => L-Aspartyl-tRNA(Asp). tRNA(Asp) + L-Aspartate + ATP <=> L-Aspartyl-tRNA(Asp) + Diphosphate + AMP (R05577, EC 6.1.1.12). Catalysed by aspartyl-tRNA synthetase: aspS (V6W81_22560).
* L-Glutamate => L-Glutamyl-tRNA(Glu). tRNA(Glu) + L-Glutamate + ATP <=> L-Glutamyl-tRNA(Glu) + Diphosphate + AMP (R05578, EC 6.1.1.24). Catalysed by nondiscriminating glutamyl-tRNA synthetase: gltX.
* L-Serine => L-Seryl-tRNA(Sec). ATP + L-Serine + tRNA(Sec) <=> AMP + Diphosphate + L-Seryl-tRNA(Sec) (R08218, EC 6.1.1.11). Catalysed by seryl-tRNA synthetase: serS.

## Other genes on the map
* V6W81_24420: tRNA-His [K14226]
